One subsystem of EMBL GEMs Planococcus rifietoensis M8, a genome-scale metabolic model of Planococcus rifietoensis M8: 7 reactions and 7 genes.
The model file names no subsystems; reactions are grouped by the subsystem or pathway that their identifiers have in BiGG, VMH, KEGG or MetaCyc, so a group may be only a fragment of its pathway.

reaction | equation | compartment | EC | gene rule | PMID
Isocitrate lyase | Isocitrate => Glyoxylate + Succinate | cytosol | 4.1.3.1 | WP_058383317.1 | -
Malate synthase | Acetyl-CoA + Glyoxylate + H2O => CoA + H+ + L-Malate | cytosol | 2.3.3.9 | WP_083509159.1 | -
Malic enzyme (NAD) | L-Malate + NAD+ => CO2 + NADH + Pyruvate | cytosol | 1.1.1.39 | WP_058383278.1 | -
Malic enzyme (NADP) | L-Malate + NADP+ => CO2 + NADPH + Pyruvate | cytosol | 1.1.1.40 | WP_058383278.1 | -
Inorganic diphosphatase | H2O + Diphosphate => H+ + 2 Phosphate | cytosol | 3.6.1.1 | WP_058381092.1 or WP_058381828.1 or WP_058382247.1 | -
Inorganic triphosphatase | H2O + Inorganic triphosphate => H+ + Phosphate + Diphosphate | cytosol | 3.6.1.25 | WP_058382247.1 | -
Phosphoenolpyruvate carboxykinase | ATP + Oxaloacetate => ADP + CO2 + Phosphoenolpyruvate | cytosol | 4.1.1.49 | WP_058381155.1 | -

Subsystem: Anaplerotic Reactions